Mycbpap
Organism: Rattus norvegicus (translated from human by orthology)
Evidence: text mining, prediction, high-throughput screens or automatic expansion of pathway diagrams; not curated as such by hand
Identifier: M0RBQ9

Text-mined or predicted regulation:
- Transcription factors without a cited paper, each regulates transcription of Mycbpap: A0A8I5ZMQ8, E2f4, Egr1, Ets1, Gata2, Gata3, Hnf4a, Tfap2c [PAZAR, DoRothEA confidence D]